A KEGG organism pathway
Organism: Chelonia mydas (green sea turtle) (Eukaryotes > Animals > Reptiles > Testudines)
The steps and any description are KEGG's general ones. This genome's genes are matched to them by orthology.

Reaction sequence 1:
1. Uracil <=> 5,6-Dihydrouracil. 5,6-Dihydrouracil + NADP+ <=> Uracil + NADPH + H+ (R00978, EC 1.3.1.2). Catalysed by dihydropyrimidine dehydrogenase (NADP+): DPYD (102931992).
2. 5,6-Dihydrouracil <=> 3-Ureidopropionate. 5,6-Dihydrouracil + H2O <=> 3-Ureidopropionate (R02269, EC 3.5.2.2). Catalysed by dihydropyrimidinase: DPYS (102935447).
3. 3-Ureidopropionate <=> beta-Alanine. 3-Ureidopropionate + H2O <=> beta-Alanine + CO2 + Ammonia (R00905, EC 3.5.1.6). Catalysed by beta-ureidopropionase: UPB1 (102930361).
4. New starting compound: Thymine => (R)-5,6-Dihydrothymine. (R)-5,6-Dihydrothymine + NADP+ <=> Thymine + NADPH + H+ (R01415, EC 1.3.1.2). Catalysed by dihydropyrimidine dehydrogenase (NADP+): DPYD.
5. (R)-5,6-Dihydrothymine => (R)-3-Ureidoisobutyrate. (R)-5,6-Dihydrothymine + H2O <=> (R)-3-Ureidoisobutyrate (R03055, EC 3.5.2.2). Catalysed by dihydropyrimidinase: DPYS.
6. (R)-3-Ureidoisobutyrate => (R)-3-Amino-2-methylpropanoate. (R)-3-Ureidoisobutyrate + H2O <=> (R)-3-Amino-2-methylpropanoate + CO2 + Ammonia (R04666, EC 3.5.1.6). Catalysed by beta-ureidopropionase: UPB1.

Reaction sequence 2 (genes listed for only part of it):
1. Propanoyl-CoA <=> Propenoyl-CoA. Electron-transferring flavoprotein + Propanoyl-CoA <=> Reduced electron-transferring flavoprotein + Propenoyl-CoA (R04432, EC 1.3.8.1). Catalysed by butyryl-CoA dehydrogenase: ACADS (102946552). Alternatively: Propanoyl-CoA + Oxygen <=> Propenoyl-CoA + Hydrogen peroxide (R12356, EC 1.3.3.6). Catalysed by acyl-CoA oxidase: ACOX1 (102942495), ACOX3 (102945590).
2. Propenoyl-CoA <=> 3-Hydroxypropionyl-CoA. 3-Hydroxypropionyl-CoA <=> Propenoyl-CoA + H2O (R03045, EC 4.2.1.17). Catalysed by enoyl-CoA hydratase: ECHS1 (102934831); enoyl-CoA hydratase / 3-hydroxyacyl-CoA dehydrogenase / 3,2-trans-enoyl-CoA isomerase: EHHADH (102939101); enoyl-CoA hydratase / long-chain 3-hydroxyacyl-CoA dehydrogenase: HADHA (102938765).
3. 3-Hydroxypropionyl-CoA <=> 3-Hydroxypropanoate. 3-Hydroxypropanoate + CoA <=> 3-Hydroxypropionyl-CoA + H2O (R03158, EC 3.1.2.4). Catalysed by 3-hydroxyisobutyryl-CoA hydrolase: HIBCH (102935857).
4. 3-Hydroxypropanoate <=> 3-Oxopropanoate. Reaction R01608. No gene is listed for this step.
5. 3-Oxopropanoate => Acetyl-CoA. 3-Oxopropanoate + CoA + NAD+ <=> Acetyl-CoA + CO2 + NADH + H+ (R00705, EC 1.2.1.18, 1.2.1.27). Catalysed by malonate-semialdehyde dehydrogenase (acetylating) / methylmalonate-semialdehyde dehydrogenase: ALDH6A1 (102943797). Alternatively: 3-Oxopropanoate + CoA + NADP+ <=> Acetyl-CoA + CO2 + NADPH + H+ (R00706, EC 1.2.1.18). Catalysed by malonate-semialdehyde dehydrogenase (acetylating) / methylmalonate-semialdehyde dehydrogenase: ALDH6A1.

Further reactions:
  beta-Alanine <=> 3-Oxopropanoate. beta-Alanine + 2-Oxoglutarate <=> 3-Oxopropanoate + L-Glutamate (R00908, EC 2.6.1.19). Catalysed by 4-aminobutyrate aminotransferase / (S)-3-amino-2-methylpropionate transaminase: ABAT (102933767).
  beta-Alanine <=> beta-Alanyl-L-lysine. ATP + L-Lysine + beta-Alanine <=> ADP + Orthophosphate + beta-Alanyl-L-lysine (R00910, EC 6.3.2.11). Catalysed by carnosine synthase: CARNS1 (102932637).
  beta-Alanine => beta-Alanyl-L-arginine. ATP + L-Arginine + beta-Alanine <=> ADP + Orthophosphate + beta-Alanyl-L-arginine (R00912, EC 6.3.2.11). Catalysed by carnosine synthase: CARNS1.
  beta-Alanine => Carnosine. ATP + L-Histidine + beta-Alanine <=> ADP + Orthophosphate + Carnosine (R01164, EC 6.3.2.11). Catalysed by carnosine synthase: CARNS1.
  Carnosine => beta-Alanine + L-Histidine. Carnosine + H2O <=> beta-Alanine + L-Histidine (R01166, EC 3.4.13.18, 3.4.13.20). Catalysed by beta-Ala-His dipeptidase: CNDP1 (102938002); cytosolic nonspecific dipeptidase: CNDP2 (102938228).
  beta-Alanine => beta-Alanyl-N(pi)-methyl-L-histidine. ATP + N(pi)-Methyl-L-histidine + beta-Alanine <=> ADP + Orthophosphate + beta-Alanyl-N(pi)-methyl-L-histidine (R03286, EC 6.3.2.11). Catalysed by carnosine synthase: CARNS1.
  beta-Alanyl-N(pi)-methyl-L-histidine => beta-Alanine. beta-Alanyl-N(pi)-methyl-L-histidine + H2O <=> beta-Alanine + N(pi)-Methyl-L-histidine (R03288, EC 3.4.13.20). Catalysed by beta-Ala-His dipeptidase: CNDP1.
  L-Aspartate => beta-Alanine. L-Aspartate <=> beta-Alanine + CO2 (R00489, EC 4.1.1.11, 4.1.1.15). Catalysed by glutamate decarboxylase: GAD1 (102932280), 102934045, GAD2 (102938465); sulfinoalanine decarboxylase / aspartate 1-decarboxylase: CSAD (102929538), GADL1 (102932992).
  Malonyl-CoA => Acetyl-CoA. Malonyl-CoA <=> Acetyl-CoA + CO2 (R00233, EC 4.1.1.9). Catalysed by malonyl-CoA decarboxylase: MLYCD (102942078).
  Spermine => Spermidine + 3-Aminopropanal. Spermine + Oxygen + H2O <=> Spermidine + 3-Aminopropanal + Hydrogen peroxide (R09076, EC 1.5.3.16). Catalysed by spermine oxidase: SMOX (102934652).
  3-Aminopropanal => beta-Alanine. 3-Aminopropanal + NAD+ + H2O <=> beta-Alanine + NADH + H+ (R00904, EC 1.2.1.3, 1.2.1.5). Catalysed by aldehyde dehydrogenase (NAD+): ALDH3A2 (102934326), ALDH2 (102939350), ALDH16A1 (102939923); aldehyde dehydrogenase (NAD(P)+): 102931111, ALDH3B1 (102936985); aldehyde dehydrogenase family 9 member A1: ALDH9A1 (102933952); aldehyde dehydrogenase family 7 member A1: ALDH7A1 (102940167).
  4-Aminobutyraldehyde => 4-Aminobutanoate. 4-Aminobutyraldehyde + NAD+ + H2O <=> 4-Aminobutanoate + NADH + H+ (R02549, EC 1.2.1.3). Catalysed by aldehyde dehydrogenase (NAD+): ALDH3A2, ALDH2, ALDH16A1; aldehyde dehydrogenase family 9 member A1: ALDH9A1; aldehyde dehydrogenase family 7 member A1: ALDH7A1.
  1,3-Diaminopropane => 3-Aminopropanal. 1,3-Diaminopropane + Oxygen + H2O <=> 3-Aminopropanal + Ammonia + Hydrogen peroxide (R03139, EC 1.4.3.21). Catalysed by primary-amine oxidase: AOC3 (102935443).

The pathway described above: beta-Alanine metabolism - Chelonia mydas (green sea turtle)
KEGG pathway cmy00410
Class: Metabolism > Metabolism of other amino acids

Modules complete in this genome:
  Pyrimidine degradation, uracil => beta-alanine, thymine => 3-aminoisobutanoate (M00046)
